Organism: Candidatus Phytoplasma australiense, genome GCA_000069925.1 (Mycoplasmota); 32 of 33 orthologous groups of one pathway present.

- RplA, Ribosomal protein L1 (COG0081): PA0668 (CAM12002.1, 229 aa)
- RplB, Ribosomal protein L2 (COG0090): PA0584 (CAM11918.1, 276 aa)
- RplC, Ribosomal protein L3 (COG0087): PA0587 (CAM11921.1, 221 aa)
- RplD, Ribosomal protein L4 (COG0088): PA0586 (CAM11920.1, 207 aa)
- RplE, Ribosomal protein L5 (COG0094): PA0575 (CAM11909.1, 182 aa)
- RplF, Ribosomal protein L6P/L9E (COG0097): PA0572 (CAM11906.1, 183 aa)
- RplI, Ribosomal protein L9 (COG0359): PA0149 (CAM11484.1, 832 aa)
- RplJ, Ribosomal protein L10 (COG0244): PA0667 (CAM12001.1, 166 aa)
- RplK, Ribosomal protein L11 (COG0080): PA0669 (CAM12003.1, 141 aa)
- RplL, Ribosomal protein L7/L12 (COG0222): PA0666 (CAM12000.1, 124 aa)
- RplM, Ribosomal protein L13 (COG0102): PA0496 (CAM11830.1, 151 aa)
- RplN, Ribosomal protein L14 (COG0093): PA0577 (CAM11911.1, 120 aa)
- RplO, Ribosomal protein L15 (COG0200): PA0568 (CAM11902.1, 145 aa)
- RplP, Ribosomal protein L16/L10AE (COG0197): PA0580 (CAM11914.1, 140 aa)
- RplQ, Ribosomal protein L17 (COG0203): PA0559 (CAM11893.1, 118 aa)
- RplR, Ribosomal protein L18 (COG0256): PA0571 (CAM11905.1, 117 aa)
- RplS, Ribosomal protein L19 (COG0335): PA0547 (CAM11881.1, 118 aa)
- RplT, Ribosomal protein L20 (COG0292): PA0097 (CAM11432.1, 294 aa)
- RplU, Ribosomal protein L21 (COG0261): PA0594 (CAM11928.1, 102 aa)
- RplV, Ribosomal protein L22 (COG0091): PA0582 (CAM11916.1, 122 aa)
- RplW, Ribosomal protein L23 (COG0089): PA0585 (CAM11919.1, 94 aa)
- RplX, Ribosomal protein L24 (COG0198): PA0576 (CAM11910.1, 115 aa)
- RpmA, Ribosomal protein L27 (COG0211): PA0592 (CAM11926.1, 93 aa)
- RpmB, Ribosomal protein L28 (COG0227): PA0715 (CAM12049.1, 61 aa)
- RpmC, Ribosomal protein L29 (COG0255): PA0579 (CAM11913.1, 96 aa)
- RpmD, Ribosomal protein L30/L7E (COG1841): PA0569 (CAM11903.1, 65 aa)
- RpmE, Ribosomal protein L31 (COG0254): PA0714 (CAM12048.1, 79 aa)
- RpmF, Ribosomal protein L32 (COG0333): PA0589 (CAM11923.1, 65 aa)
- RpmG, Ribosomal protein L33 (COG0267): PA0680 (CAM12014.1, 49 aa)
- RpmH, Ribosomal protein L34 (COG0230): PA0677 (CAM12011.1, 44 aa)
- RpmI, Ribosomal protein L35 (COG0291): PA0096 (CAM11431.1, 65 aa)
- RpmJ, Ribosomal protein L36 (COG0257): PA0563 (CAM11897.1, 38 aa)
Not found in this genome: RplY (COG1825)

Pathway or system: Ribosome 50S subunit.
